Organism: Kosmotoga olearia TBF 19.5.1. Proteins placed by automatic annotation (unreviewed entries).

Member: phosphatidylglycerol--prolipoprotein diacylglyceryl transferase (EC 2.5.1.145). Genes: lgt (Kole_1939, C5CGV1)
  L-cysteinyl-[prolipoprotein] + a 1,2-diacyl-sn-glycero-3-phospho-(1'-sn-glycerol) = an S-1,2-diacyl-sn-glyceryl-L-cysteinyl-[prolipoprotein] + sn-glycerol 1-phosphate + H(+) [RHEA:56712]

Pathway: lipoprotein biosynthesis (diacylglyceryl transfer) (protein modification) in Kosmotoga olearia TBF 19.5.1.
